A KEGG organism pathway
Organism: Lagenorhynchus albirostris (white-beaked dolphin) (Eukaryotes > Animals > Mammals > Artiodactyla)
Derived from the reference map by orthology, which does not show that the pathway is active here.

Reactions:
  Riboflavin => FMN. ATP + Riboflavin <=> ADP + FMN (R00549, EC 2.7.1.26). Catalysed by riboflavin kinase: 132531599.
  FMN => FAD. ATP + FMN <=> Diphosphate + FAD (R00161, EC 2.7.7.2). Catalysed by FAD synthetase: FLAD1 (132513046).
  FMN => Riboflavin. FMN + H2O <=> Riboflavin + Orthophosphate (R00548, EC 3.1.3.2). Catalysed by tartrate-resistant acid phosphatase type 5: ACP5 (132518684); low molecular weight phosphotyrosine protein phosphatase: 132518508, ACP1 (132531424); lysosomal acid phosphatase: ACP2 (132525815).
  Riboflavin => Reduced riboflavin. Reduced riboflavin + NADP+ <=> Riboflavin + NADPH + H+ (R05707, EC 1.5.1.30). Catalysed by biliverdin reductase / flavin reductase: BLVRB (132510176).
  FAD => FMN. FAD + H2O <=> AMP + FMN (R00160, EC 3.6.1.9). Catalysed by ectonucleotide pyrophosphatase/phosphodiesterase family member 1/3: ENPP1 (132530266), ENPP3 (132530408).
  FAD => FADH2. FAD + NADPH + H+ <=> FADH2 + NADP+ (R09520, EC 1.5.1.30). Catalysed by biliverdin reductase / flavin reductase: BLVRB.

Name of this pathway: Riboflavin metabolism - Lagenorhynchus albirostris (white-beaked dolphin)
KEGG pathway lalb00740
Class: Metabolism > Metabolism of cofactors and vitamins
